A KEGG organism pathway
Organism: Gymnodinialimonas ceratoperidinii (Prokaryotes > Bacteria > Alphaproteobacteria > Gymnodinialimonas)
Projected from a reference pathway through KEGG orthologs, so not all of it need apply to this organism.

Reaction sequence 1:
1) D-Galactonate => 2-Dehydro-3-deoxy-D-galactonate. D-Galactonate <=> 2-Dehydro-3-deoxy-D-galactonate + H2O (R03033, EC 4.2.1.6). Catalysed by galactonate dehydratase: KYE46_13090.
2) 2-Dehydro-3-deoxy-D-galactonate => 2-Dehydro-3-deoxy-6-phospho-D-galactonate. ATP + 2-Dehydro-3-deoxy-D-galactonate <=> ADP + 2-Dehydro-3-deoxy-6-phospho-D-galactonate (R03387, EC 2.7.1.58). Catalysed by 2-dehydro-3-deoxygalactonokinase: KYE46_03950.
3) 2-Dehydro-3-deoxy-6-phospho-D-galactonate => D-Glyceraldehyde 3-phosphate. 2-Dehydro-3-deoxy-6-phospho-D-galactonate <=> Pyruvate + D-Glyceraldehyde 3-phosphate (R01064, EC 4.1.2.21). Catalysed by 2-dehydro-3-deoxyphosphogalactonate aldolase: KYE46_03955.
4) D-Glyceraldehyde 3-phosphate => 3-Phospho-D-glyceroyl phosphate. D-Glyceraldehyde 3-phosphate + Orthophosphate + NAD+ <=> 3-Phospho-D-glyceroyl phosphate + NADH + H+ (R01061, EC 1.2.1.12). Catalysed by glyceraldehyde 3-phosphate dehydrogenase (phosphorylating): KYE46_03975, gap (KYE46_12945), gap (KYE46_12960).
5) 3-Phospho-D-glyceroyl phosphate => 3-Phospho-D-glycerate. ATP + 3-Phospho-D-glycerate <=> ADP + 3-Phospho-D-glyceroyl phosphate (R01512, EC 2.7.2.3). Catalysed by phosphoglycerate kinase: KYE46_12965.

Further reactions:
- UDP-alpha-D-galactose <=> UDP-glucose. UDP-glucose <=> UDP-alpha-D-galactose (R00291, EC 5.1.3.2). Catalysed by UDP-glucose 4-epimerase: galE (KYE46_01390), KYE46_03185.
- Galactitol => D-Tagatose. Galactitol + NAD+ <=> D-Tagatose + NADH + H+ (R02928, EC 1.1.1.16). Catalysed by galactitol 2-dehydrogenase / sorbitol dehydrogenase: KYE46_07860.
- D-Galactose => D-Galactono-1,4-lactone. D-Galactose + NAD+ <=> D-Galactono-1,4-lactone + NADH + H+ (R01094, EC 1.1.1.48). Catalysed by galactose dehydrogenase: KYE46_03945.
- D-Galactose => D-Galactono-1,4-lactone. D-Galactose + NADP+ <=> D-Galactono-1,4-lactone + NADPH + H+ (R01097, EC 1.1.1.120, 1.1.1.48). Catalysed by galactose dehydrogenase: KYE46_03945.
- alpha-D-Glucose <=> alpha-D-Glucose 6-phosphate. ATP + alpha-D-Glucose <=> ADP + alpha-D-Glucose 6-phosphate (R01786, EC 2.7.1.2). Catalysed by glucokinase: KYE46_11940.
- Galactan => D-Galactose. Galactan + H2O <=> D-Galactose + Galactan (R01105, EC 3.2.1.23). Catalysed by beta-galactosidase: KYE46_03965.
- alpha-D-Galactosyl-(1->3)-1D-myo-inositol <=> D-Galactose + myo-Inositol. alpha-D-Galactosyl-(1->3)-1D-myo-inositol + H2O <=> myo-Inositol + D-Galactose (R01194, EC 3.2.1.22). Catalysed by alpha-galactosidase: KYE46_03940.
- Raffinose => Sucrose. Raffinose + H2O <=> D-Galactose + Sucrose (R01103, EC 3.2.1.22). Catalysed by alpha-galactosidase: KYE46_03940.
- Sucrose => D-Glucose + D-Fructose. Sucrose + H2O <=> D-Fructose + D-Glucose (R00801, EC 3.2.1.20). Catalysed by alpha-glucosidase: KYE46_07040, KYE46_11910.
- Melibiose => D-Galactose + D-Glucose. Melibiose + H2O <=> D-Galactose + D-Glucose (R01101, EC 3.2.1.22). Catalysed by alpha-galactosidase: KYE46_03940.
- Stachyose => D-Galactose + Raffinose. Stachyose + H2O <=> Raffinose + D-Galactose (R03634, EC 3.2.1.22). Catalysed by alpha-galactosidase: KYE46_03940.
- D-Gal alpha 1->6D-Gal alpha 1->6D-Glucose => Melibiose + D-Galactose. D-Gal alpha 1->6D-Gal alpha 1->6D-Glucose + H2O <=> D-Galactose + Melibiose (R05549, EC 3.2.1.22). Catalysed by alpha-galactosidase: KYE46_03940.
- D-Glucose 1-phosphate <=> UDP-glucose. UTP + D-Glucose 1-phosphate <=> Diphosphate + UDP-glucose (R00289, EC 2.7.7.9). Catalysed by UTP--glucose-1-phosphate uridylyltransferase: galU (KYE46_01790), KYE46_05150, KYE46_16290.
- D-Glucose 1-phosphate <=> alpha-D-Glucose 6-phosphate (R00959, EC 5.4.2.2). Catalysed by phosphoglucomutase: KYE46_07015.
- 3-beta-D-Galactosyl-sn-glycerol <=> Glycerol + D-Galactose. 3-beta-D-Galactosyl-sn-glycerol + H2O <=> D-Galactose + Glycerol (R01104, EC 3.2.1.22). Catalysed by alpha-galactosidase: KYE46_03940.
- Epimelibiose <=> D-Mannose + D-Galactose. Epimelibiose + H2O <=> D-Mannose + D-Galactose (R01329, EC 3.2.1.22). Catalysed by alpha-galactosidase: KYE46_03940.
- Melibiitol <=> D-Sorbitol + D-Galactose. Melibiitol + H2O <=> D-Sorbitol + D-Galactose (R02926, EC 3.2.1.22). Catalysed by alpha-galactosidase: KYE46_03940.

Name of this pathway: Galactose metabolism - Gymnodinialimonas ceratoperidinii
KEGG pathway gce00052
Class: Metabolism > Carbohydrate metabolism

Modules complete in this genome:
- Galactonate degradation, De Ley-Doudoroff pathway, galactonate => glycerate-3P (M00552)
